1-deoxy-D-xylulose 5-phosphate biosynthesis in Filibacter tadaridae

Class: Metabolic intermediate biosynthesis. Proteins placed by automatic annotation (unreviewed entries).

Sub-pathway: 1-deoxy-D-xylulose 5-phosphate from D-glyceraldehyde 3-phosphate and pyruvate
Step 1 of 1: 1-deoxy-D-xylulose-5-phosphate synthase (EC 2.2.1.7). Genes: dxs (FILTAD_02622, A0A3P5XNE0)
  D-glyceraldehyde 3-phosphate + pyruvate + H(+) = 1-deoxy-D-xylulose 5-phosphate + CO2 [RHEA:12605]
